Chromatin organisation > DNA methylation > RNA-directed DNA methylation (RdDM) pathway > RNA polymerase-IV/V auxiliary factor (RDM4)
Tarenaya hassleriana, MapMan bin assignment (PLAZA 5.0)

Identifier: 12.5.1.6
Parent bin: Chromatin organisation > DNA methylation > RNA-directed DNA methylation (RdDM) pathway

Genes assigned to this bin (2):
- THA.LOC104800763
- THA.LOC104800777
